A KEGG organism pathway
Organism: Laccaria bicolor (Eukaryotes > Fungi > Basidiomycetes > Agaricomycetes)
Derived from the reference map by orthology, which does not show that the pathway is active here.

[Reaction sequence 1 (genes listed for only part of it)]
(1) L-Tyrosine => 3,4-Dihydroxy-L-phenylalanine. L-Tyrosine + Oxygen <=> 3,4-Dihydroxy-L-phenylalanine + H2O (R00731, EC 1.14.18.1). Catalysed by tyrosinase: R3 (LACBIDRAFT_185727), R2 (LACBIDRAFT_252993), R1 (LACBIDRAFT_295069).
(2) 3,4-Dihydroxy-L-phenylalanine => Dopamine. 3,4-Dihydroxy-L-phenylalanine <=> Dopamine + CO2 (R02080, EC 4.1.1.28). Catalysed by aromatic-L-amino-acid/L-tryptophan decarboxylase: LACBIDRAFT_190337.
(3) Dopamine => L-Noradrenaline. Reaction R02535. No gene is listed for this step.
(4) L-Noradrenaline => L-Adrenaline. Reaction R02533. No gene is listed for this step.

[Further reactions]
* L-Tyrosine <=> 3-(4-Hydroxyphenyl)pyruvate. L-Tyrosine + 2-Oxoglutarate <=> 3-(4-Hydroxyphenyl)pyruvate + L-Glutamate (R00734, EC 2.6.1.1, 2.6.1.5, 2.6.1.57, 2.6.1.9). Catalysed by histidinol-phosphate aminotransferase: LACBIDRAFT_191837; aromatic amino acid aminotransferase I / 2-aminoadipate transaminase: LACBIDRAFT_311755; aspartate aminotransferase, cytoplasmic: LACBIDRAFT_244612; aspartate aminotransferase, mitochondrial: LACBIDRAFT_181058.
* 5,6-Dihydroxyindole => Indole-5,6-quinone. 2 5,6-Dihydroxyindole + Oxygen <=> 2 Indole-5,6-quinone + 2 H2O (R04884, EC 1.14.18.1). Catalysed by tyrosinase: R3, R2, R1.
* L-Tyrosine => Tyramine. L-Tyrosine <=> Tyramine + CO2 (R00736, EC 4.1.1.28). Catalysed by aromatic-L-amino-acid/L-tryptophan decarboxylase: LACBIDRAFT_190337.
* 3-Fumarylpyruvate => Pyruvate + Fumarate. 3-Fumarylpyruvate + H2O <=> Fumarate + Pyruvate (R01085, EC 3.7.1.5). Catalysed by acylpyruvate hydrolase: LACBIDRAFT_331656.
* L-Tyrosine => Dopaquinone. 3,4-Dihydroxy-L-phenylalanine + L-Tyrosine + Oxygen <=> Dopaquinone + 3,4-Dihydroxy-L-phenylalanine + H2O (R02078, EC 1.14.18.1). Catalysed by tyrosinase: R3, R2, R1.
* 3-(4-Hydroxyphenyl)pyruvate <=> 2-Hydroxy-3-(4-hydroxyphenyl)propenoate (R03342, EC 5.3.2.1). Catalysed by phenylpyruvate tautomerase: LACBIDRAFT_324849.
* Succinate semialdehyde => Succinate. Succinate semialdehyde + NAD+ + H2O <=> Succinate + NADH + H+ (R00713, EC 1.2.1.16). Catalysed by succinate-semialdehyde dehydrogenase / glutarate-semialdehyde dehydrogenase: LACBIDRAFT_292723.
* Succinate semialdehyde => Succinate. Succinate semialdehyde + NADP+ + H2O <=> Succinate + NADPH + H+ (R00714, EC 1.2.1.16, 1.2.1.79). Catalysed by succinate-semialdehyde dehydrogenase / glutarate-semialdehyde dehydrogenase: LACBIDRAFT_292723.
* 3,4-Dihydroxyphenylethyleneglycol <=> 3,4-Dihydroxymandelaldehyde. 3,4-Dihydroxyphenylethyleneglycol + NAD+ <=> 3,4-Dihydroxymandelaldehyde + NADH + H+ (R04880, EC 1.1.1.1). Catalysed by S-(hydroxymethyl)glutathione dehydrogenase / alcohol dehydrogenase: LACBIDRAFT_292173; alcohol dehydrogenase, propanol-preferring: LACBIDRAFT_179500, LACBIDRAFT_324584.

This pathway is Tyrosine metabolism - Laccaria bicolor.
KEGG pathway lbc00350
Class: Metabolism > Amino acid metabolism
